Glycerophospholipid metabolism in Kribbella flavida DSM 17836

Class: Membrane lipid metabolism. Proteins placed by automatic annotation (unreviewed entries).

Member: glycerol-3-phosphate dehydrogenase [NAD(P)(+)] (EC 1.1.1.94); glycerol-3-phosphate dehydrogenase (NAD(+)) (EC 1.1.1.8). Genes: gpsA (Kfla_4851, D2Q0R7)
  sn-glycerol 3-phosphate + NAD(+) = dihydroxyacetone phosphate + NADH + H(+) [RHEA:11092]
  sn-glycerol 3-phosphate + NADP(+) = dihydroxyacetone phosphate + NADPH + H(+) [RHEA:11096]
